A KEGG organism pathway
Organism: Anser cygnoides (swan goose) (Eukaryotes > Animals > Birds > Anseriformes)
Genes are placed on KEGG's reference pathway by orthology. The organism may not use every step.

Genes:
- POLE3 (106037147): DNA polymerase epsilon subunit 3 [K02326; EC 2.7.7.7]
- RUVBL1 (106037983): ruvB-like 1 [K04499; EC 5.6.2.4]
- UCHL5 (106041537): ubiquitin carboxyl-terminal hydrolase isozyme L5 [K05610; EC 3.4.19.12]
- ACTB (106032077): actin beta/gamma 1 [K05692]
- 106044233: actin beta/gamma 1 [K05692]
- ACTG1 (106049407): actin beta/gamma 1 [K05692]
- HDAC2 (106032573): histone deacetylase 2 isoform X2 [K06067; EC 3.5.1.98]
- HDAC1 (106038059): histone deacetylase 1 [K06067; EC 3.5.1.98]
- TRRAP (106033521): transformation/transcription domain-associated protein [K08874]
- YY1 (106036042): transcription factor YY [K09201]
- RBBP4 (106037966): histone-binding protein RBBP4 [K10752]
- MACROH2A2 (106030849): core histone macro-H2A.2 [K11251]
- 106045148: histone H2A-IV [K11251]
- 106049800: LOW QUALITY PROTEIN: histone acetyltransferase KAT5 [K11304; EC 2.3.1.48]
- 136789238: LOW QUALITY PROTEIN: histone acetyltransferase KAT5-like [K11304; EC 2.3.1.48]
- ING3 (106044529): inhibitor of growth protein 3 [K11319]
- 106031212: E1A-binding protein p400 [K11320; EC 5.6.2.-]
- BRD8 (106042775): bromodomain-containing protein 8 [K11321]
- EPC1 (106042663): enhancer of polycomb-like protein [K11322]
- EPC2 (106046882): enhancer of polycomb-like protein [K11322]
- DMAP1 (106033069): DNA methyltransferase 1-associated protein 1 [K11324]
- 136788647: ruvB-like 2 isoform X1 [K11338; EC 5.6.2.3]
- 136789323: ruvB-like 2 isoform X1 [K11338; EC 5.6.2.3]
- MORF4L1 (106043674): mortality factor 4-like protein 1 isoform X1 [K11339]
- ACTL6A (106032158): actin-like protein 6A [K11340]
- YEATS4 (106045404): YEATS domain-containing protein 4 [K11341]
- MRGBP (106040787): MRG-binding protein [K11343]
- MEAF6 (106038056): chromatin modification-related protein EAF6 [K11344]
- MBD2 (106044923): methyl-CpG-binding domain protein 2 [K11590]
- MBD3 (106045694): methyl-CpG-binding domain protein 3 [K11591]
- CHD3 (106049692): chromodomain-helicase-DNA-binding protein 3 [K11642; EC 5.6.2.-]
- CHD4 (106047830): chromodomain-helicase-DNA-binding protein 4 [K11643; EC 5.6.2.-]
- SMARCA4 (106029471): SWI/SNF-related matrix-associated actin-dependent regulator of chromatin subfamily A member 2/4 [K11647; EC 5.6.2.-]
- SMARCA2 (106047386): SWI/SNF-related matrix-associated actin-dependent regulator of chromatin subfamily A member 2/4 [K11647; EC 5.6.2.-]
- SMARCB1 (106031292): SWI\/SNF-related matrix-associated actin-dependent regulator of chromatin subfamily B member 1 isoform X1 [K11648]
- SMARCC1 (106046810): SWI/SNF-related matrix-associated actin-dependent regulator of chromatin subfamily C [K11649]
- SMARCC2 (125181341): SWI/SNF-related matrix-associated actin-dependent regulator of chromatin subfamily C [K11649]
- SMARCD2 (106046942): SWI/SNF-related matrix-associated actin-dependent regulator of chromatin subfamily D [K11650]
- SMARCD1 (106047706): SWI/SNF-related matrix-associated actin-dependent regulator of chromatin subfamily D [K11650]
- SMARCD3 (106049030): SWI/SNF-related matrix-associated actin-dependent regulator of chromatin subfamily D [K11650]
- SMARCE1 (106049572): SWI/SNF-related matrix-associated actin-dependent regulator of chromatin subfamily E member 1 [K11651]
- ACTL6B (136787878): actin-like protein 6B [K11652]
- ARID1B (106034239): AT-rich interactive domain-containing protein 1 [K11653]
- ARID1A (106047909): AT-rich interactive domain-containing protein 1 [K11653]
- SMARCA5 (106046684): SWI/SNF-related matrix-associated actin-dependent regulator of chromatin subfamily A member 5 [K11654; EC 5.6.2.-]
- BAZ1A (106038776): bromodomain adjacent to zinc finger domain protein 1A [K11655]
- CHRAC1 (106043706): chromatin accessibility complex protein 1 [K11656]
- RSF1 (106039875): remodeling and spacing factor 1 [K11657]
- BAZ1B (106041029): bromodomain adjacent to zinc finger domain protein 1B [K11658]
- RBBP7 (106037848): histone-binding protein RBBP7 [K11659]
- 136788631: LOW QUALITY PROTEIN: metastasis-associated protein MTA2-like [K11660]
- ACTR6 (106036895): actin-related protein 6 [K11662]
- ZNHIT1 (106029422): zinc finger HIT domain-containing protein 1 [K11663]
- VPS72 (125181063): vacuolar protein sorting-associated protein 72 [K11664]
- INO80 (106043222): chromatin-remodeling ATPase INO80 [K11665; EC 5.6.2.-]
- INO80B (106043188): INO80 complex subunit B [K11666]
- INO80C (106047404): INO80 complex subunit C [K11667]
- INO80D (106030071): INO80 complex subunit D [K11668]
- NFRKB (106040584): nuclear factor related to kappa-B-binding protein [K11671]
- ACTR5 (106043468): actin-related protein 5 [K11672]
- ACTR8 (106040533): actin-related protein 8 [K11673]
- MCRS1 (125181547): microspherule protein 1 [K11674]
- BRD7 (106039579): bromodomain-containing protein 7 [K11723]
- SMARCA1 (106038539): SWI/SNF-related matrix-associated actin-dependent regulator of chromatin subfamily A member 1 [K11727; EC 5.6.2.-]
- BPTF (106034637): nucleosome-remodeling factor subunit BPTF [K11728]
- PBRM1 (106042834): protein polybromo-1 [K11757]
- ARID2 (106047483): AT-rich interactive domain-containing protein 2 [K11765]
- DPF2 (106049803): zinc finger protein ubi-d4 [K13196]
- BAZ2A (106048998): bromodomain adjacent to zinc finger domain protein 2A [K15224]
- SS18 (106037604): protein SSXT [K15623]
- SS18L1 (106040841): protein SSXT [K15623]
- BRD9 (106041838): bromodomain-containing protein 9 [K22184]
- PHF10 (106044577): BRG1-associated factor 45A [K22197]
- DPF3 (106042524): zinc finger protein neuro-d4/cer-d4 [K22198]
- DPF1 (125181248): zinc finger protein neuro-d4/cer-d4 [K22198]
- GATAD2A (106047952): transcriptional repressor p66 [K23194]
- GATAD2B (106049121): transcriptional repressor p66 [K23194]
- PHF6 (106037424): PHD finger protein 6 [K23310]
- BCL7A (106031133): B-cell CLL/lymphoma 7 protein [K25605]
- BCL7B (106041086): B-cell CLL/lymphoma 7 protein [K25605]
- BICRA (125181479): BRD4-interacting chromatin-remodeling complex-associated protein [K25612]
- CECR2 (106030928): cat eye syndrome critical region protein 2 [K25830]
- BAZ2B (106043896): bromodomain adjacent to zinc finger domain protein 2B [K26167]
- CDK2AP1 (106031167): cyclin-dependent kinase 2-associated protein 1 [K26454]

This pathway is ATP-dependent chromatin remodeling - Anser cygnoides (swan goose).
KEGG pathway acyg03082
Class: Genetic Information Processing > Chromosome
